Organism: Chitinophaga oryziterrae. Proteins placed by automatic annotation (unreviewed entries).

Sub-pathway: L-leucine from 3-methyl-2-oxobutanoate
Step 1 of 4: 2-isopropylmalate synthase (EC 2.3.3.13). Genes: leuA (GO495_10535, A0A6N8J918)
  3-methyl-2-oxobutanoate + acetyl-CoA + H2O = (2S)-2-isopropylmalate + CoA + H(+) [RHEA:21524]
Step 2 of 4: 3-isopropylmalate dehydratase (EC 4.2.1.33). Genes: leuC (GO495_03215, A0A6N8J3I6), leuD (GO495_03220, A0A6N8J3T1), leuC (GO495_10515, A0A6N8J7V2), leuD (GO495_10525, A0A6N8J9N4)
  (2R,3S)-3-isopropylmalate = (2S)-2-isopropylmalate [RHEA:32287]
Step 3 of 4: 3-isopropylmalate dehydrogenase (EC 1.1.1.85). Genes: leuB (GO495_03230, A0A6N8J5P3), leuB (GO495_10530, A0A6N8J701)
  (2R,3S)-3-isopropylmalate + NAD(+) = 4-methyl-2-oxopentanoate + CO2 + NADH [RHEA:32271]
Step 4 of 4: branched-chain-amino-acid transaminase (EC 2.6.1.42). Genes: GO495_08375 (A0A6N8J8H8)
  L-leucine + 2-oxoglutarate = 4-methyl-2-oxopentanoate + L-glutamate [RHEA:18321]
  L-valine + 2-oxoglutarate = 3-methyl-2-oxobutanoate + L-glutamate [RHEA:24813]
  L-isoleucine + 2-oxoglutarate = (S)-3-methyl-2-oxopentanoate + L-glutamate [RHEA:24801]
Step 4 of 4: branched-chain-amino-acid transaminase (EC 2.6.1.42). Genes: ilvE (GO495_10205, A0A6N8JA23)
  L-isoleucine + 2-oxoglutarate = (S)-3-methyl-2-oxopentanoate + L-glutamate [RHEA:24801]
  L-leucine + 2-oxoglutarate = 4-methyl-2-oxopentanoate + L-glutamate [RHEA:18321]
  L-valine + 2-oxoglutarate = 3-methyl-2-oxobutanoate + L-glutamate [RHEA:24813]

Pathway: L-leucine biosynthesis (amino-acid biosynthesis) in Chitinophaga oryziterrae.
